Pathway: Bacterial secretion system - Flagellimonas sp. CMM7
KEGG pathway flb03070
Organism: Flagellimonas sp. CMM7 (Prokaryotes > Bacteria > Bacteroidota > Flagellimonas)
The steps and any description are KEGG's general ones. This genome's genes are matched to them by orthology.
Class: Environmental Information Processing > Membrane transport

[Genes]
LV704_04840: TolC family protein [K12340]
LV704_05585: TolC family protein [K12340]
LV704_07485: TolC family protein [K12340]
LV704_09280: TolC family protein [K12340]
LV704_11585: TolC family protein [K12340]
LV704_14030: TolC family protein [K12340]
secDF (LV704_13375): protein translocase subunit SecDF [K12257]
secE (LV704_03055): preprotein translocase subunit SecE [K03073]
secG (LV704_11485): preprotein translocase subunit SecG [K03075]
secY (LV704_12700): preprotein translocase subunit SecY [K03076]
yajC (LV704_14475): preprotein translocase subunit YajC [K03210]
yidC (LV704_01580): membrane protein insertase YidC [K03217]
secA (LV704_14805): preprotein translocase subunit SecA [K03070; EC 7.4.2.8]
ftsY (LV704_02780): signal recognition particle-docking protein FtsY [K03110]
ffh (LV704_12850): signal recognition particle protein [K03106; EC 3.6.5.4]
LV704_03535: twin-arginine translocase TatA/TatE family subunit [K03116]
tatA (LV704_08675): twin-arginine translocase TatA/TatE family subunit [K03116]
tatC (LV704_14850): twin-arginine translocase subunit TatC [K03118]
